A KEGG organism pathway
Organism: Aeromonas veronii B565 (Prokaryotes > Bacteria > other Gammaproteobacteria > Aeromonas)
Genes are placed on KEGG's reference pathway by orthology. The organism may not use every step.

## Reactions
- L-Tryptophan => Indole. L-Tryptophan + H2O <=> Indole + Pyruvate + Ammonia (R00673, EC 4.1.99.1). Catalysed by tryptophanase: B565_2093.
- 3-Hydroxyanthranilate => Cinnavalininate. 2 3-Hydroxyanthranilate + 4 Oxygen <=> Cinnavalininate + 2 Superoxide + 2 Hydrogen peroxide + 2 H+ (R02670, EC 1.11.1.21, 1.11.1.6). Catalysed by catalase: B565_0254; catalase-peroxidase: B565_0243.
- (Indol-3-yl)acetamide => Indole-3-acetate. (Indol-3-yl)acetamide + H2O <=> Indole-3-acetate + Ammonia (R03096, EC 3.5.1.4). Catalysed by amidase: B565_0730.
- 2-Oxoadipate => Glutaryl-CoA. 2-Oxoadipate + CoA + NAD+ <=> Glutaryl-CoA + CO2 + NADH + H+ (R01933, EC 1.2.1.-). Catalysed by dihydrolipoyl dehydrogenase: B565_0366; 2-oxoglutarate dehydrogenase E2 component (dihydrolipoamide succinyltransferase): B565_1676.
- Crotonoyl-CoA => (S)-3-Hydroxybutanoyl-CoA. (S)-3-Hydroxybutanoyl-CoA <=> Crotonoyl-CoA + H2O (R03026, EC 4.2.1.17). Catalysed by 3-hydroxyacyl-CoA dehydrogenase / enoyl-CoA hydratase / 3-hydroxybutyryl-CoA epimerase: B565_2037; 3-hydroxyacyl-CoA dehydrogenase / enoyl-CoA hydratase / 3-hydroxybutyryl-CoA epimerase / enoyl-CoA isomerase: B565_3934.
- (S)-3-Hydroxybutanoyl-CoA => Acetoacetyl-CoA. (S)-3-Hydroxybutanoyl-CoA + NAD+ <=> Acetoacetyl-CoA + NADH + H+ (R01975, EC 1.1.1.35). Catalysed by 3-hydroxyacyl-CoA dehydrogenase / enoyl-CoA hydratase / 3-hydroxybutyryl-CoA epimerase: B565_2037; 3-hydroxyacyl-CoA dehydrogenase / enoyl-CoA hydratase / 3-hydroxybutyryl-CoA epimerase / enoyl-CoA isomerase: B565_3934.
- Acetoacetyl-CoA => Acetyl-CoA. 2 Acetyl-CoA <=> CoA + Acetoacetyl-CoA (R00238, EC 2.3.1.9). Catalysed by acetyl-CoA C-acetyltransferase: B565_2050.

The pathway described above: Tryptophan metabolism - Aeromonas veronii B565
KEGG pathway avr00380
Class: Metabolism > Amino acid metabolism
